# INO80D
Organism: Homo sapiens
Evidence: text mining, prediction, high-throughput screens or automatic expansion of pathway diagrams; not curated as such by hand
Identifier: Q53TQ3
Protein name: INO80 complex subunit D

Text-mined or predicted regulation:
Transcription factors without a cited paper, each regulates transcription of INO80D: CEBPA, CTCF, E2F4, FOXA1, HNF4A, MITF, TAL1, TFAP2C [PAZAR, DoRothEA confidence D]; ETS1 [ARACNe-GTEx, PAZAR, DoRothEA confidence D]; TGIF2 [ReMap, DoRothEA confidence D]